Atrazine degradation - Mycolicibacterium diernhoferi
KEGG pathway mdf00791
Organism: Mycolicibacterium diernhoferi (Prokaryotes > Bacteria > Actinomycetota > Mycolicibacterium)
The steps and any description are KEGG's general ones. This genome's genes are matched to them by orthology.
Class: Metabolism > Xenobiotics biodegradation and metabolism

Reactions
  Urea => CO2. Urea + H2O <=> CO2 + 2 Ammonia (R00131, EC 3.5.1.5). Catalysed by urease subunit alpha: K0O62_16135, ureC (K0O62_24570); urease subunit beta: K0O62_16140; urease subunit gamma: K0O62_16145; urease subunit gamma/beta: K0O62_24565.
  Urea => Urea-1-carboxylate. ATP + Urea + HCO3- <=> ADP + Orthophosphate + Urea-1-carboxylate (R00774, EC 6.3.4.6). Catalysed by urea/guanidine carboxylase: uca (K0O62_08800).
  Urea-1-carboxylate => CO2. Urea-1-carboxylate + H2O <=> 2 CO2 + 2 Ammonia (R00005, EC 3.5.1.54). Catalysed by allophanate hydrolase: atzF (K0O62_08795).
  Urea => HCO3-. Urea + 2 H2O <=> HCO3- + 2 Ammonia (R13420, EC 3.5.1.5). Catalysed by urease subunit alpha: K0O62_16135, ureC; urease subunit beta: K0O62_16140; urease subunit gamma: K0O62_16145; urease subunit gamma/beta: K0O62_24565.
  ATP + Guanidine + HCO3- <=> ADP + Orthophosphate + Carboxyguanidine (R13626, EC 6.3.4.26). Catalysed by urea/guanidine carboxylase: uca.
